CTP biosynthesis via de novo pathway in Thermococcus chitonophagus

Class: Pyrimidine metabolism. Proteins placed by automatic annotation (unreviewed entries).

Sub-pathway: UDP from UMP (UMPK route)
Step 1 of 1: UMP kinase (EC 2.7.4.22). Genes: pyrH (A3L04_07700, A0A161KJ02)
  UMP + ATP = UDP + ADP [RHEA:24400]

Sub-pathway: CTP from UDP
Step 2 of 2: CTP synthase (glutamine hydrolyzing) (EC 6.3.4.2). Genes: pyrG (A3L04_03305, A0A170SYS1)
  UTP + L-glutamine + ATP + H2O = CTP + L-glutamate + ADP + phosphate + 2 H(+) [RHEA:26426]
  UTP + NH4(+) + ATP = CTP + ADP + phosphate + 2 H(+) [RHEA:16597]
  L-glutamine + H2O = L-glutamate + NH4(+) [RHEA:15889]
